MapMan bin: Phytohormone action > signalling peptides > NCRP (non-cysteine-rich-peptide) category > CEP-peptide activity > CEP-peptide receptor (CEPR)
Species: Oryza sativa Kitaake
Database: MapMan bin assignment (PLAZA 5.0)
Identifier: 11.10.1.3.2
Parent bin: Phytohormone action > signalling peptides > NCRP (non-cysteine-rich-peptide) category > CEP-peptide activity

Genes assigned to this bin (3):
- OsKitaake01g420500
- OsKitaake11g083600
- OsKitaake12g222200
